A KEGG organism pathway
Organism: Psychrosphaera ytuae (Prokaryotes > Bacteria > other Gammaproteobacteria > Psychrosphaera)
Genes are placed on KEGG's reference pathway by orthology. The organism may not use every step.

Interactions and regulation (reference wiring, genes placed by orthology):
- D-Glucose is linked to J1N51_02290 [crr] (relation type not given).
- J1N51_02290 [crr] is linked to D-Glucose 6-phosphate (relation type not given).
- Maltose/D-Glucose is linked to J1N51_02290 [crr] (relation type not given).
- J1N51_02290 [crr] is linked to Maltose 6'-phosphate/D-Glucose 6-phosphate (relation type not given).
- ptsP activates J1N51_11870 [ptsO] by phosphorylation.
- J1N51_11870 [ptsO] activates ptsN by phosphorylation.
- Arbutin/Salicin/Cellobiose is linked to J1N51_02290 [crr] (relation type not given).
- J1N51_02290 [crr] is linked to Arbutin 6-phosphate/Salicin 6-phosphate/6-Phospho-beta-D-glucosyl-(1,4)-D-glucose (relation type not given).
- Nitrogen is linked to ptsN (relation type not given).
- alpha,alpha-Trehalose is linked to J1N51_02290 [crr] (relation type not given).
- J1N51_02290 [crr] is linked to alpha,alpha'-Trehalose 6-phosphate (relation type not given).
- N-Acetylmuramate is linked to J1N51_02290 [crr] (relation type not given).
- J1N51_02290 [crr] is linked to N-Acetylmuramic acid 6-phosphate (relation type not given).

Genes:
- J1N51_02290: PTS glucose transporter subunit IIA [K02777; EC 2.7.1.-]
- ptsP (J1N51_05210): phosphoenolpyruvate--protein phosphotransferase [K08484; EC 2.7.3.9]
- J1N51_11870: HPr family phosphocarrier protein [K08485]
- ptsN (J1N51_11880): PTS IIA-like nitrogen regulatory protein PtsN [K02806; EC 2.7.1.-]

The pathway described above: Phosphotransferase system (PTS) - Psychrosphaera ytuae
KEGG pathway psym02060
Class: Environmental Information Processing > Membrane transport
